Organism: Cucumis sativus L.
Source: MapMan bin assignment (PLAZA 5.0)

Genes assigned to this bin (1):
- CsaV3_5G005750

MapMan bin: Vesicle trafficking > exocytic trafficking > secretory vesicle trafficking > ECHIDNA-YIP trafficking complex > component YIP4
Identifier: 22.5.3.2.2
Parent bin: Vesicle trafficking > exocytic trafficking > secretory vesicle trafficking > ECHIDNA-YIP trafficking complex
